Pathway: Glutathione metabolism - Salinivibrio proteolyticus
KEGG pathway spro00480
Organism: Salinivibrio proteolyticus (Prokaryotes > Bacteria > other Gammaproteobacteria > Salinivibrio)
The steps and any description are KEGG's general ones. This genome's genes are matched to them by orthology.
Class: Metabolism > Metabolism of other amino acids

Glutathione biosynthesis, glutamate => glutathione (module M00118, complete in this genome):
Step 1: L-Glutamate => gamma-L-Glutamyl-L-cysteine. ATP + L-Glutamate + L-Cysteine <=> ADP + Orthophosphate + gamma-L-Glutamyl-L-cysteine (R00894, EC 6.3.2.2). Catalysed by glutamate---cysteine ligase: gshA (N7E60_03100).
Step 2: gamma-L-Glutamyl-L-cysteine => Glutathione. ATP + gamma-L-Glutamyl-L-cysteine + Glycine <=> ADP + Orthophosphate + Glutathione (R00497, EC 6.3.2.3). Catalysed by glutathione synthase: gshB (N7E60_11970).

Further reactions:
  5-Oxoproline => L-Glutamate. ATP + 5-Oxoproline + 2 H2O <=> ADP + Orthophosphate + L-Glutamate (R00251, EC 3.5.2.9). Catalysed by 5-oxoprolinase (ATP-hydrolysing) subunit A: N7E60_14730.
  NADPH + Glutathione disulfide => NADP+ + Glutathione. 2 Glutathione + NADP+ <=> Glutathione disulfide + NADPH + H+ (R00115, EC 1.8.1.7). Catalysed by glutathione reductase (NADPH): gorA (N7E60_00295).
  Cys-Gly => Glycine + L-Cysteine. Cys-Gly + H2O <=> L-Cysteine + Glycine (R00899, EC 3.4.11.1, 3.4.11.2, 3.4.11.23, 3.4.13.-). Catalysed by leucyl aminopeptidase: pepA (N7E60_02170); aminopeptidase N: pepN (N7E60_07185); dipeptidase D: N7E60_03825; PepB aminopeptidase: pepB (N7E60_11135).
  RX + Glutathione => R-S-Glutathione. RX + Glutathione <=> Halide + R-S-Glutathione (R03522, EC 2.5.1.18). Catalysed by glutathione S-transferase: N7E60_10180, N7E60_17285, N7E60_17290.
  R-S-Cysteinylglycine => S-Substituted L-cysteine + Glycine. R-S-Cysteinylglycine + H2O <=> S-Substituted L-cysteine + Glycine (R04951, EC 3.4.11.1, 3.4.11.2, 3.4.11.23, 3.4.13.-). Catalysed by leucyl aminopeptidase: pepA; aminopeptidase N: pepN; dipeptidase D: N7E60_03825; PepB aminopeptidase: pepB.
  Glutathione => Glutathione disulfide. 2 Glutathione + ROOH <=> Glutathione disulfide + H2O + ROH (R12578, EC 1.11.1.27). Catalysed by glutathione-dependent peroxiredoxin: N7E60_01200; glutaredoxin/glutathione-dependent peroxiredoxin: N7E60_06485.
  NADP+ => NADPH. Isocitrate + NADP+ <=> 2-Oxoglutarate + CO2 + NADPH + H+ (R00267, EC 1.1.1.42). Catalysed by isocitrate dehydrogenase: icd (N7E60_09920).
  NADP+ => NADPH. 6-Phospho-D-gluconate + NADP+ <=> D-Ribulose 5-phosphate + CO2 + NADPH + H+ (R01528, EC 1.1.1.44). Catalysed by 6-phosphogluconate dehydrogenase: gnd (N7E60_16215).
  NADP+ => NADPH. beta-D-Glucose 6-phosphate + NADP+ <=> D-Glucono-1,5-lactone 6-phosphate + NADPH + H+ (R02736, EC 1.1.1.363, 1.1.1.49). Catalysed by glucose-6-phosphate 1-dehydrogenase: zwf (N7E60_16225).

Modules complete in this genome:
  Glutathione biosynthesis, glutamate => glutathione (M00118)
